EMBL GEMs Nocardia farcinica NCTC11134: Polyprenyl Metabolism
Organism: Nocardia farcinica NCTC11134
4 reactions and 1 gene.
The model file names no subsystems; reactions are grouped by the subsystem or pathway that their identifiers have in BiGG, VMH, KEGG or MetaCyc, so a group may be only a fragment of its pathway.

reaction | equation | compartment | EC | gene rule | PMID
DCPDPS | Farnesyl diphosphate + 7 Isopentenyl diphosphate -> 7 Diphosphate + (E,E,E,E,E,E,E,Z,Z) Decaprenyl diphosphate | cytosol | - | - | -
UDPDPS2 | Isopentenyl diphosphate + (E,E,E,E,E,E,E,Z,Z) Decaprenyl diphosphate -> Diphosphate + Undecaprenyl diphosphate | cytosol | - | WP_011207983.1 | -
DPPS: Decaprenyl synthase | Farnesyl diphosphate + 7 Isopentenyl diphosphate -> 7 Diphosphate + All trans Decaprenyl diphosphate | cytosol | 2.5.1.91 | - | -
UDPDPS: Undecaprenyl-diphosphate synthase | Isopentenyl diphosphate + All trans Decaprenyl diphosphate -> Diphosphate + Undecaprenyl diphosphate | cytosol | - | WP_011207983.1 | -